A KEGG organism pathway
Organism: Corynebacterium uberis (Prokaryotes > Bacteria > Actinomycetota > Corynebacterium)
Genes are placed on KEGG's reference pathway by orthology. The organism may not use every step.
Only part of this genome's gene assignments is listed here.

Reactions
- Propanoyl-CoA => (S)-Methylmalonyl-CoA. ATP + Propanoyl-CoA + HCO3- <=> ADP + Orthophosphate + (S)-Methylmalonyl-CoA (R01859, EC 6.4.1.3). Catalysed by propionyl-CoA carboxylase beta subunit: LH390_02685; acetyl-CoA/propionyl-CoA/long-chain acyl-CoA carboxylase, biotin carboxylase, biotin carboxyl carrier protein: LH390_02650, LH390_03555.
- Oxaloacetate + Propanoyl-CoA <=> 2-Methylcitrate. 2-Methylcitrate + CoA <=> Propanoyl-CoA + Oxaloacetate + H2O (R00931, EC 2.3.3.5). Catalysed by 2-methylcitrate synthase: LH390_02640.
- 2-Methylcitrate => (Z)-But-2-ene-1,2,3-tricarboxylate. 2-Methylcitrate <=> (Z)-But-2-ene-1,2,3-tricarboxylate + H2O (R04424, EC 4.2.1.79). Catalysed by 2-methylcitrate dehydratase: LH390_02630.
- (Z)-But-2-ene-1,2,3-tricarboxylate <=> (2S,3R)-3-Hydroxybutane-1,2,3-tricarboxylate. (2S,3R)-3-Hydroxybutane-1,2,3-tricarboxylate <=> (Z)-But-2-ene-1,2,3-tricarboxylate + H2O (R04425, EC 4.2.1.99). Catalysed by aconitate hydratase A / 2-methylisocitrate dehydratase: can (LH390_05955).
- (2S,3R)-3-Hydroxybutane-1,2,3-tricarboxylate <=> Succinate. (2S,3R)-3-Hydroxybutane-1,2,3-tricarboxylate <=> Pyruvate + Succinate (R00409, EC 4.1.3.30). Catalysed by methylisocitrate lyase: prpB (LH390_02635).
- Propanoyl phosphate <=> Propanoyl-CoA. Propanoyl-CoA + Orthophosphate <=> Propanoyl phosphate + CoA (R00921, EC 2.3.1.8). Catalysed by phosphate acetyltransferase: pta (LH390_10355).
- Enzyme N6-(dihydrolipoyl)lysine => Enzyme N6-(lipoyl)lysine. Enzyme N6-(dihydrolipoyl)lysine + NAD+ <=> Enzyme N6-(lipoyl)lysine + NADH + H+ (R07618, EC 1.8.1.4). Catalysed by dihydrolipoyl dehydrogenase: lpdA (LH390_01130).
- Propanoate <=> Propanoyl phosphate. ATP + Propanoate <=> ADP + Propanoyl phosphate (R01353, EC 2.7.2.1). Catalysed by acetate kinase: LH390_10350.
- Acetyl-CoA => Malonyl-CoA. ATP + Acetyl-CoA + HCO3- <=> ADP + Orthophosphate + Malonyl-CoA (R00742, EC 6.4.1.2). Catalysed by acetyl-CoA/propionyl-CoA/long-chain acyl-CoA carboxylase, biotin carboxylase, biotin carboxyl carrier protein: LH390_02650, LH390_03555.
- 2-Hydroxybutanoic acid <=> 2-Oxobutanoate. 2-Hydroxybutanoic acid + NAD+ <=> 2-Oxobutanoate + NADH + H+ (R01000, EC 1.1.1.27). Catalysed by L-lactate dehydrogenase: LH390_11005.

This pathway is Propanoate metabolism - Corynebacterium uberis.
KEGG pathway cuw00640
Class: Metabolism > Carbohydrate metabolism

Modules complete in this genome
- Methylcitrate cycle (M00982)
